Organism: Chenopodium quinoa
Source: MapMan bin assignment (MapMan store resource 546)

Genes assigned to this bin (2):
- aur62026025-ra
- aur62024433-ra

MapMan bin: Protein biosynthesis > ribosome biogenesis > small ribosomal subunit (SSU) > SSU proteome > component uS5
Identifier: 17.1.3.1.6
Parent bin: Protein biosynthesis > ribosome biogenesis > small ribosomal subunit (SSU) > SSU proteome
